KBase model GCF_000972765.1: Glycolysis / Gluconeogenesis
Organism: Verrucomicrobia bacterium IMCC26134
18 reactions and 22 genes.
The model file names no subsystems; reactions are grouped by the subsystem or pathway that their identifiers have in BiGG, VMH, KEGG or MetaCyc, so a group may be only a fragment of its pathway.

reaction | equation | compartment | EC | gene rule | PMID
ATP:pyruvate 2-O-phosphotransferase | ATP + Pyruvate <-> ADP + Phosphoenolpyruvate + H+ | cytosol | 2.7.1.40 | IMCC26134_RS13810 | -
2-phospho-D-glycerate hydro-lyase (phosphoenolpyruvate-forming) | 2-Phospho-D-glycerate <-> H2O + Phosphoenolpyruvate | cytosol | 4.2.1.11 | IMCC26134_RS07045 | -
D-Glyceraldehyde-3-phosphate:NAD+ oxidoreductase(phosphorylating) | NAD + Phosphate + Glyceraldehyde3-phosphate <-> NADH + H+ + 1,3-Bisphospho-D-glycerate | cytosol | 1.2.1.12, 1.2.1.59 | IMCC26134_RS06400 | -
ATP:3-phospho-D-glycerate 1-phosphotransferase | ATP + 3-Phosphoglycerate <-> ADP + 1,3-Bisphospho-D-glycerate | cytosol | 2.7.2.3 | IMCC26134_RS06405 | -
GTP:oxaloacetate carboxy-lyase (adding GTP;phosphoenolpyruvate-forming) | Oxaloacetate + GTP -> CO2 + GDP + Phosphoenolpyruvate | cytosol | 4.1.1.32 | IMCC26134_RS12730 | -
D-glyceraldehyde-3-phosphate aldose-ketose-isomerase | Glyceraldehyde3-phosphate <-> Glycerone-phosphate | cytosol | 5.3.1.1 | IMCC26134_RS06410 | -
glycogen synthase (ADPGlc) | ADPglucose + glycogen(n-1) <-> ADP + Glycogen | cytosol | 2.4.1.21 | IMCC26134_RS12050 and IMCC26134_RS07615 | -
2-Phospho-D-glycerate 2,3-phosphomutase | 2-Phospho-D-glycerate <-> 3-Phosphoglycerate | cytosol | 5.4.2.1, 5.4.2.11, 5.4.2.12 | IMCC26134_RS05975 | -
Ethanol:NAD+ oxidoreductase | NAD + Ethanol <-> NADH + H+ + Acetaldehyde | cytosol | 1.1.1.1, 1.1.1.71 | IMCC26134_RS04570 | -
Acetaldehyde:NAD+ oxidoreductase | H2O + NAD + Acetaldehyde -> NADH + Acetate + 2 H+ | cytosol | 1.2.1.3, 1.2.1.5 | IMCC26134_RS07935 and IMCC26134_RS15305 and IMCC26134_RS07940 | -
Acetate:CoA ligase (AMP-forming) | ATP + CoA + Acetate <-> PPi + AMP + Acetyl-CoA + H+ | cytosol | 6.2.1.1 | IMCC26134_RS05790 | -
acetyl-CoA:enzyme N6-(dihydrolipoyl)lysine S-acetyltransferase | Acetyl-CoA + Dihydrolipoamide <-> CoA + S-Acetyldihydrolipoamide | cytosol | 2.3.1.12 | IMCC26134_RS02790 | -
2-(alpha-Hydroxyethyl)thiamine diphosphate:lipoamide | Lipoamide + 2-Hydroxyethyl-ThPP <-> TPP + S-Acetyldihydrolipoamide | cytosol | 1.2.4.1 | IMCC26134_RS02800 and IMCC26134_RS02795 | -
pyruvate:thiamin diphosphate acetaldehydetransferase (decarboxylating) | Pyruvate + TPP + H+ -> CO2 + 2-Hydroxyethyl-ThPP | cytosol | 1.2.4.1, 2.2.1.6, 4.1.1.1 | (IMCC26134_RS07890 and IMCC26134_RS07215) or (IMCC26134_RS02800 and IMCC26134_RS02795) | -
alpha-D-Glucose 6-phosphate ketol-isomerase | D-glucose-6-phosphate <-> beta-D-Glucose 6-phosphate | cytosol | 5.1.3.15, 5.3.1.9 | IMCC26134_RS07600 | -
beta-D-Glucose 6-phosphate ketol-isomerase | beta-D-Glucose 6-phosphate <-> D-fructose-6-phosphate | cytosol | 5.3.1.9 | IMCC26134_RS07600 | -
D-glucose 1-epimerase | D-Glucose <-> beta-D-Glucose | cytosol | 5.1.3.3 | IMCC26134_RS05035 and IMCC26134_RS02110 | -
alpha-D-Glucose 1-phosphate 1,6-phosphomutase | D-glucose-6-phosphate -> Glucose-1-phosphate | cytosol | 5.4.2.2, 5.4.2.5 | - | -